Tricarboxylic acid cycle in Cepphus grylle

Class: Carbohydrate metabolism. Proteins placed by automatic annotation (unreviewed entries).

Sub-pathway: isocitrate from oxaloacetate
Step 1 of 2: citrate synthase (unknown stereospecificity) (EC 2.3.3.16); citrate (Si)-synthase (EC 2.3.3.1). Genes: Cs (CEPGRY_R09049, A0A7L3S8B8)
  oxaloacetate + acetyl-CoA + H2O = citrate + CoA + H(+) [RHEA:16845]
Step 2 of 2: aconitate hydratase (EC 4.2.1.3). Genes: Aco2 (CEPGRY_R12282, A0A7L3RSR2)
  citrate = D-threo-isocitrate [RHEA:10336]

Sub-pathway: succinate from succinyl-CoA (ligase route)
Step 1 of 1: succinate--CoA ligase (ADP-forming) (EC 6.2.1.5). Genes: Sucla2 (CEPGRY_R07173, A0A7L3R8E5)
  succinate + ATP + CoA = succinyl-CoA + ADP + phosphate [RHEA:17661]
Step 1 of 1: succinate--CoA ligase (GDP-forming) (EC 6.2.1.4). Genes: Suclg2 (CEPGRY_R00627, A0A7L3RD29)
  GTP + succinate + CoA = succinyl-CoA + GDP + phosphate [RHEA:22120]

Sub-pathway: fumarate from succinate (eukaryal route)
Step 1 of 1: succinate dehydrogenase (EC 1.3.5.1). Genes: Sdhb (CEPGRY_R11681, A0A7L3S8Y4)
  a quinone + succinate = fumarate + a quinol [RHEA:40523]

Sub-pathway: (S)-malate from fumarate
Step 1 of 1: fumarate hydratase (EC 4.2.1.2). Genes: Fh (CEPGRY_R08062, A0A7L3RF41)
  (S)-malate = fumarate + H2O [RHEA:12460]
